Hippo signaling pathway - fly - Canis lupus familiaris (dog)
KEGG pathway cfa04391
Organism: Canis lupus familiaris (dog) (Eukaryotes > Animals > Mammals > Carnivora)
The steps and any description are KEGG's general ones. This genome's genes are matched to them by orthology.
Class: Environmental Information Processing > Signal transduction

Hippo signaling is an evolutionarily conserved signaling pathway that controls organ size during development from flies to humans. The core of the drosophila pathway is a kinase cascade consisting of four proteins including Hippo, Salvador, Warts and Mats. Upon activation by stimuli such as high cell density in cell culture, the Hippo pathway kinase cascade phosphorylates and inhibits the transcriptional co-activator Yorkie, thereby promoting cell apoptosis and restricting organ size overgrowth. When the Hippo pathway is inactivated, Yorkie translocates into the nucleus to bind to transcriptional factors to promote cell growth and proliferation.

Interactions and regulation (reference wiring, genes placed by orthology):
* Key: -> activation, -| inhibition, => induced expression, =| repressed expression, --- binding, -+- dissociation, ..> indirect effect, -/- lost interaction, ... state change.
* FJX1 -| DCHS1/DCHS2
* DCHS1/DCHS2 --- FAT4
* CSNK1E -> FAT4 (phosphorylation)
* LIX1L -> FAT4
* LLGL1/LLGL2 -| PRKCI
* PRKCI -> RASSF2/RASSF4 (indirect effect)
* RASSF2/RASSF4 -| STK3
* STK3 -> LATS1/LATS2; MOB1B/MOB1A (phosphorylation)
* LATS1/LATS2 -| YAP1 (phosphorylation)
* ACTB/ACTG1 -| LATS1/LATS2 (indirect effect)
* RERE --- FAT4
* FJX1 -> FAT4
* TP63 -> STK3
* MAPK9/MAPK8/MAPK10 -| LATS1/LATS2 (indirect effect)
* NF2 --- WWC1
* NF2 -> SAV1
* WWC1 -> SAV1
* the complex of YAP1 + TEAD3 group (TEAD3, TEAD2, TEAD1, TEAD4) => CCNE1/CCNE2; MYC; WWC1; FJX1; CRB1/CRB2; WNT1
* CRB1/CRB2 --- CRB1/CRB2
* WTIP/LIMD1/AJUBA -| SAV1; LATS1/LATS2
* LLGL1/LLGL2 -| YAP1 (indirect effect)
* the complex of TSHZ1/TSHZ2/TSHZ3 + YAP1 => MYC

Genes:
* WNT1 (486560): proto-oncogene Wnt-1 [K03209]
* PPP2R1B (479444): serine/threonine-protein phosphatase 2A 65 kDa regulatory subunit A beta isoform isoform X1 [K03456]
* PPP2R1A (484335): serine/threonine-protein phosphatase 2A 65 kDa regulatory subunit A alpha isoform isoform X1 [K03456]
* PARD3 (477953): partitioning defective 3 homolog isoform X1 [K04237]
* PPP2R2A (477374): serine/threonine-protein phosphatase 2A 55 kDa regulatory subunit B alpha isoform isoform X6 [K04354]
* PPP2R2B (478053): serine/threonine-protein phosphatase 2A 55 kDa regulatory subunit B beta isoform isoform X2 [K04354]
* PPP2R2D (491587): serine/threonine-protein phosphatase 2A 55 kDa regulatory subunit B delta isoform isoform X2 [K04354]
* PPP2R2C (610262): protein phosphatase 2, regulatory subunit B, gamma isoform X2 [K04354]
* MYC (403924): myc proto-oncogene protein [K04377]
* PPP2CA (403608): serine/threonine-protein phosphatase 2A catalytic subunit alpha isoform [K04382; EC 3.1.3.16]
* PPP2CB (482873): serine/threonine-protein phosphatase 2A catalytic subunit beta isoform [K04382; EC 3.1.3.16]
* STK3 (475045): serine/threonine-protein kinase 3 isoform X2 [K04412]
* MAPK9 (474652): mitogen-activated protein kinase 9 isoform X4 [K04440; EC 2.7.11.24]
* MAPK8 (477746): mitogen-activated protein kinase 8 isoform X1 [K04440; EC 2.7.11.24]
* MAPK10 (478464): mitogen-activated protein kinase 10 isoform X1 [K04440; EC 2.7.11.24]
* SMAD1 (475456): mothers against decapentaplegic homolog 1 [K04676]
* RERE (479596): arginine-glutamic acid dipeptide repeats protein isoform X3 [K05628]
* ACTB (403580): actin, cytoplasmic 1 [K05692]
* ACTG1 (442937): actin, gamma 1 [K05692]
* ACTG1 (475923): actin, cytoplasmic 2 [K05692]
* PRKCI (478686): protein kinase C iota type isoform X2 [K06069; EC 2.7.11.13]
* PALS1 (490740): MAGUK p55 subfamily member 5 isoform X1 [K06091]
* PARD6G (483923): partitioning defective 6 homolog gamma [K06093]
* PARD6B (485926): partitioning defective 6 homolog beta [K06093]
* PARD6A (489756): partitioning defective 6 homolog alpha isoform X2 [K06093]
* LLGL1 (489538): lethal(2) giant larvae protein homolog 1 [K06094]
* LLGL2 (609568): LLGL scribble cell polarity complex component 2 [K06094]
* MPDZ (474708): multiple PDZ domain protein [K06095]
* CCNE1 (484610): G1/S-specific cyclin-E1 [K06626]
* CCNE2 (487057): G1/S-specific cyclin-E2 isoform X1 [K06626]
* YWHAE (480645): 14-3-3 protein epsilon isoform X2 [K06630]
* 608573: LOW QUALITY PROTEIN: 14-3-3 protein epsilon-like [K06630]
* MOB1B (482187): MOB kinase activator 1 [K06685]
* MOB1A (612924): MOB kinase activator 1 [K06685]
* LATS1 (476241): serine/threonine-protein kinase LATS1 [K08791; EC 2.7.11.1]
* LATS2 (477343): serine/threonine-protein kinase LATS2 isoform X2 [K08791; EC 2.7.11.1]
* CSNK1E (474510): casein kinase I isoform X1 [K08960; EC 2.7.11.1]
* TSHZ1 (102152070): teashirt homolog 1 isoform X1 [K09236]
* TSHZ2 (106557707): teashirt homolog 2 isoform X1 [K09236]
* TSHZ3 (484607): teashirt homolog 3 [K09236]
* TEAD3 (100855973): transcriptional enhancer factor TEF-5 isoform X7 [K09448]
* TEAD2 (484381): transcriptional enhancer factor TEF-4 isoform X1 [K09448]
* TEAD1 (610713): transcriptional enhancer factor TEF-1 isoform X1 [K09448]
* TEAD4 (611826): transcriptional enhancer factor TEF-3 isoform X3 [K09448]
* RASSF2 (485781): Ras association domain-containing protein 2/4 [K09851]
* RASSF4 (607383): Ras association domain-containing protein 2/4 [K09851]
* TP63 (488125): tumor protein 63 isoform X3 [K10149]
* DLG1 (488036): disks large homolog 1 isoform X18 [K12076]
* SCRIB (100685037): protein scribble homolog isoform X1 [K16175]
* 100855903: 14-3-3 protein zeta/delta-like isoform X3 [K16197]
* YWHAZ (475864): 14-3-3 protein zeta/delta [K16197]
* YWHAB (477237): 14-3-3 protein beta/alpha [K16197]
* 479459: LOW QUALITY PROTEIN: 14-3-3 protein theta-like [K16197]
* YWHAQ (607060): 14-3-3 protein theta [K16197]
* 609669: LOW QUALITY PROTEIN: 14-3-3 protein zeta/delta-like [K16197]
* DCHS1 (476837): protocadherin-16 [K16507]
* DCHS2 (482659): protocadherin-23 [K16507]
* FAT4 (483834): protocadherin Fat 4 [K16669]
* LIX1L (608332): LIX1-like protein [K16673]
* FJX1 (483425): four-jointed box protein 1 [K16674]
* ZDHHC18 (478172): palmitoyltransferase ZDHHC18 [K16675; EC 2.3.1.225]
* ZDHHC14 (612148): palmitoyltransferase ZDHHC14 isoform X1 [K16675; EC 2.3.1.225]
* LPP (478670): lipoma-prefererred partner [K16676]
* CRB1 (490260): protein crumbs [K16681]
* CRB2 (491341): protein crumbs [K16681]
* WTIP (100683350): Wilms tumor protein 1-interacting protein isoform X2 [K16682]
* LIMD1 (100856566): LIM domain-containing protein 1 isoform X5 [K16682]
* AJUBA (480244): LIM domain-containing protein ajuba isoform X1 [K16682]
* NF2 (477535): merlin isoform X2 [K16684]
* WWC1 (479297): protein KIBRA [K16685]
* SAV1 (480319): scaffold protein salvador [K16686]
* YAP1 (479465): transcriptional coactivator YAP1 [K16687]
* DLG5 (489061): discs large protein 5 [K24050]
